MapMan bin: Nutrient uptake > sulfur assimilation > sulfate assimilation
Species: Asparagus officinalis
Database: MapMan bin assignment (PLAZA 5.0)
Identifier: 25.2.1
Parent bin: Nutrient uptake > sulfur assimilation
Child terms with annotated genes: Nutrient uptake > sulfur assimilation > sulfate assimilation > ATP sulfurylase (APS) (3); Nutrient uptake > sulfur assimilation > sulfate assimilation > adenosine phosphosulfate kinase (APK) (2); Nutrient uptake > sulfur assimilation > sulfate assimilation > (phospho)adenosine phosphosulfate reductase (APR) (2); Nutrient uptake > sulfur assimilation > sulfate assimilation > Fd-dependent sulfite reductase (SIR) (2)

Nutrient uptake > sulfur assimilation > sulfate assimilation > ATP sulfurylase (APS) (3):
- evm.TU.AsparagusV1_03.2907.V1.1
- evm.TU.AsparagusV1_10.837.V1.1
- evm.TU.AsparagusV1_08.1934.V1.1

Nutrient uptake > sulfur assimilation > sulfate assimilation > adenosine phosphosulfate kinase (APK) (2):
- evm.TU.AsparagusV1_08.1228.V1.1
- evm.TU.AsparagusV1_Unassigned.602.V1.1

Nutrient uptake > sulfur assimilation > sulfate assimilation > (phospho)adenosine phosphosulfate reductase (APR) (2):
evm.TU.AsparagusV1_07.3801.V1.1, evm.TU.AsparagusV1_03.1164.V1.1

Nutrient uptake > sulfur assimilation > sulfate assimilation > Fd-dependent sulfite reductase (SIR) (2):
- evm.TU.AsparagusV1_03.2664.V1.1
- evm.TU.AsparagusV1_08.993.V1.1
